UDP-N-acetyl-alpha-D-glucosamine biosynthesis in Sediminivirga luteola

Class: Nucleotide-sugar biosynthesis. Proteins placed by automatic annotation (unreviewed entries).

Sub-pathway: UDP-N-acetyl-alpha-D-glucosamine from N-acetyl-alpha-D-glucosamine 1-phosphate
Step 1 of 1: UDP-N-acetylglucosamine diphosphorylase (EC 2.7.7.23); glucosamine-1-phosphate N-acetyltransferase (EC 2.3.1.157). Genes: glmU (GCM10011333_22860, A0A8J2TZ32)
  N-acetyl-alpha-D-glucosamine 1-phosphate + UTP + H(+) = UDP-N-acetyl-alpha-D-glucosamine + diphosphate [RHEA:13509]
  alpha-D-glucosamine 1-phosphate + acetyl-CoA = N-acetyl-alpha-D-glucosamine 1-phosphate + CoA + H(+) [RHEA:13725]
